Indole alkaloid biosynthesis - Cornus florida (flowering dogwood)
KEGG pathway cflo00901
Organism: Cornus florida (flowering dogwood) (Eukaryotes > Plants > Eudicots > Dogwood family)
Projected from a reference pathway through KEGG orthologs, so not all of it need apply to this organism.
Only part of this genome's gene assignments is listed here.
Class: Metabolism > Biosynthesis of other secondary metabolites

Reactions
* L-Tryptophan => Tryptamine. L-Tryptophan <=> Tryptamine + CO2 (R00685, EC 4.1.1.105, 4.1.1.28). Catalysed by aromatic-L-amino-acid/L-tryptophan decarboxylase: 132306697.
